Protein biosynthesis > organelle machinery > plastidial ribosome > large ribosomal subunit proteome > component psRPL3
Aquilegia oxysepala, MapMan bin assignment (PLAZA 5.0)

Identifier: 17.7.2.1.3
Parent bin: Protein biosynthesis > organelle machinery > plastidial ribosome > large ribosomal subunit proteome

Genes assigned to this bin (1):
- Aqoxy5G02877
